A KEGG organism pathway
Organism: Salinivibrio costicola (Prokaryotes > Bacteria > other Gammaproteobacteria > Salinivibrio)
Genes are placed on KEGG's reference pathway by orthology. The organism may not use every step.

Reaction sequence 1
Step 1: Carbamoyl phosphate + L-Ornithine => L-Citrulline. Carbamoyl phosphate + L-Ornithine <=> Orthophosphate + L-Citrulline (R01398, EC 2.1.3.3). Catalysed by ornithine carbamoyltransferase: argF (HBA18_11595), argF (HBA18_01875).
Step 2: L-Citrulline + L-Aspartate => N-(L-Arginino)succinate. ATP + L-Citrulline + L-Aspartate <=> AMP + Diphosphate + N-(L-Arginino)succinate (R01954, EC 6.3.4.5). Catalysed by argininosuccinate synthase: HBA18_01060.
Step 3: N-(L-Arginino)succinate => L-Arginine + Fumarate. N-(L-Arginino)succinate <=> Fumarate + L-Arginine (R01086, EC 4.3.2.1). Catalysed by argininosuccinate lyase / amino-acid N-acetyltransferase: argH (HBA18_01065).

Reaction sequence 2 (genes listed for only part of it)
Step 1: Ammonia => L-Glutamine. ATP + L-Glutamate + Ammonia <=> ADP + Orthophosphate + L-Glutamine (R00253, EC 6.3.1.2). Catalysed by glutamine synthetase: glnA (HBA18_12890).
Step 2: L-Glutamine => Carbamoyl phosphate. 2 ATP + L-Glutamine + HCO3- + H2O <=> 2 ADP + Orthophosphate + L-Glutamate + Carbamoyl phosphate (R00575, EC 6.3.5.5). Catalysed by carbamoyl-phosphate synthase large subunit: carB (HBA18_11205); carbamoyl-phosphate synthase small subunit: carA (HBA18_11210).
Step 3: Carbamoyl phosphate => L-Citrulline. Reaction R01398 (argF), as in step 1 of reaction sequence 1.
Step 4: L-Citrulline => N-(L-Arginino)succinate. Reaction R01954 (HBA18_01060), as in step 2 of reaction sequence 1.
Step 5: N-(L-Arginino)succinate => L-Arginine. Reaction R01086 (argH), as in step 3 of reaction sequence 1.
Step 6: L-Arginine => CO2 + Ammonia. Reaction R13308. No gene is listed for this step.

Reaction sequence 3 (genes listed for only part of it)
Step 1: L-Glutamate => N-Acetyl-L-glutamate. Acetyl-CoA + L-Glutamate <=> CoA + N-Acetyl-L-glutamate (R00259, EC 2.3.1.1). Catalysed by argininosuccinate lyase / amino-acid N-acetyltransferase: argH; amino-acid N-acetyltransferase: argA (HBA18_03240).
Step 2: N-Acetyl-L-glutamate => N-Acetyl-L-glutamate 5-phosphate. ATP + N-Acetyl-L-glutamate <=> ADP + N-Acetyl-L-glutamate 5-phosphate (R02649, EC 2.7.2.8). Catalysed by acetylglutamate kinase: argB (HBA18_01055).
Step 3: N-Acetyl-L-glutamate 5-phosphate => N-Acetyl-L-glutamate 5-semialdehyde. N-Acetyl-L-glutamate 5-semialdehyde + Orthophosphate + NADP+ <=> N-Acetyl-L-glutamate 5-phosphate + NADPH + H+ (R03443, EC 1.2.1.38). Catalysed by N-acetyl-gamma-glutamyl-phosphate reductase: argC (HBA18_01050).
Step 4: N-Acetyl-L-glutamate 5-semialdehyde => N-Acetylornithine. N-Acetylornithine + 2-Oxoglutarate <=> N-Acetyl-L-glutamate 5-semialdehyde + L-Glutamate (R02283, EC 2.6.1.11). Catalysed by acetylornithine/N-succinyldiaminopimelate aminotransferase: HBA18_01175.
Step 5: N-Acetylornithine => L-Ornithine. Reaction R00669 or R02282. No gene is listed for this step.

Further reactions
* L-Glutamate <=> Ammonia. L-Glutamate + NAD+ + H2O <=> 2-Oxoglutarate + Ammonia + NADH + H+ (R00243, EC 1.4.1.2). Catalysed by glutamate dehydrogenase: HBA18_06995.
* Ammonia <=> Carbamoyl phosphate. ATP + Ammonia + HCO3- <=> ADP + Carbamoyl phosphate + H2O (R00150, EC 2.7.2.2). Catalysed by carbamate kinase: arcC (HBA18_11590).
* L-Arginine <=> L-Citrulline. L-Arginine + H2O <=> L-Citrulline + Ammonia (R00552, EC 3.5.3.6). Catalysed by arginine deiminase: arcA (HBA18_11585), arcA (HBA18_02155).
* L-Glutamine => Ammonia. L-Glutamine + H2O <=> L-Glutamate + Ammonia (R00256, EC 3.5.1.2, 6.3.5.5). Catalysed by glutaminase: glsB (HBA18_02655); carbamoyl-phosphate synthase large subunit: carB; carbamoyl-phosphate synthase small subunit: carA.
* 2-Oxoglutarate => L-Glutamate. L-Alanine + 2-Oxoglutarate <=> Pyruvate + L-Glutamate (R00258, EC 2.6.1.2). Catalysed by alanine-synthesizing transaminase: HBA18_09875.
* 2-Oxoglutarate => L-Glutamate. L-Aspartate + 2-Oxoglutarate <=> Oxaloacetate + L-Glutamate (R00355, EC 2.6.1.1). Catalysed by aspartate aminotransferase: HBA18_13925.

The pathway described above: Arginine biosynthesis - Salinivibrio costicola
KEGG pathway scot00220
Class: Metabolism > Amino acid metabolism

Modules complete in this genome
* Arginine biosynthesis, ornithine => arginine (M00844)
